# Starch and sucrose metabolism - Tautonia plasticadhaerens
KEGG pathway tpla00500
Organism: Tautonia plasticadhaerens (Prokaryotes > Bacteria > Planctomycetota > Tautonia)
Derived from the reference map by orthology, which does not show that the pathway is active here.
Class: Metabolism > Carbohydrate metabolism

[Trehalose biosynthesis, D-glucose-1P => trehalose (module M00565, complete in this genome)]
1. D-Glucose 1-phosphate => ADP-glucose. ATP + D-Glucose 1-phosphate <=> Diphosphate + ADP-glucose (R00948, EC 2.7.7.27). Catalysed by glucose-1-phosphate adenylyltransferase: glgC_1 (ElP_03950), glgC_2 (ElP_69970).
2. ADP-glucose => Amylose. ADP-glucose + Amylose <=> ADP + Amylose (R02421, EC 2.4.1.21). Catalysed by starch synthase: glgA_2 (ElP_40260).
3. Amylose <=> Starch (R02110, EC 2.4.1.18). Catalysed by 1,4-alpha-glucan branching enzyme: glgB_2 (ElP_47020), glgB_3 (ElP_54190).
4. Starch => Maltodextrin. Starch + n H2O <=> (n+1) Maltodextrin (R11261, EC 3.2.1.68). Catalysed by isoamylase: glgX_1 (ElP_01270), glgX_2 (ElP_26390), glgX_3 (ElP_62480), glgX_4 (ElP_63520).
5. Maltodextrin <=> 1-alpha-D-[(1->4)-alpha-D-Glucosyl](n-1)-alpha-D-glucopyranoside (R01824, EC 5.4.99.15). Catalysed by (1->4)-alpha-D-glucan 1-alpha-D-glucosylmutase: treY (ElP_62490).
6. 1-alpha-D-[(1->4)-alpha-D-Glucosyl](n-1)-alpha-D-glucopyranoside => alpha,alpha-Trehalose. 1-alpha-D-[(1->4)-alpha-D-Glucosyl](n-1)-alpha-D-glucopyranoside + H2O <=> alpha,alpha-Trehalose + Maltodextrin (R11256, EC 3.2.1.141). Catalysed by maltooligosyltrehalose trehalohydrolase: glgB_1 (ElP_26120), treZ_1 (ElP_45940), treZ_2 (ElP_66050).

[Further reactions]
  D-Glucose 1-phosphate => UDP-glucose. UTP + D-Glucose 1-phosphate <=> Diphosphate + UDP-glucose (R00289, EC 2.7.7.9). Catalysed by UTP--glucose-1-phosphate uridylyltransferase: gtaB (ElP_51670).
  Starch => D-Glucose 1-phosphate. Starch + Orthophosphate <=> Amylose + D-Glucose 1-phosphate (R02111, EC 2.4.1.1). Catalysed by glycogen phosphorylase: glgP (ElP_26380), malP (ElP_27330); 4-alpha-glucanotransferase: malQ (ElP_62540); 4-alpha-glucanotransferase: amyA (ElP_40280).
  D-Glucose 1-phosphate => CDP-glucose. CTP + D-Glucose 1-phosphate <=> Diphosphate + CDP-glucose (R00956, EC 2.7.7.33). Catalysed by glucose-1-phosphate cytidylyltransferase: rfbF (ElP_33790).
  D-Glucose => D-Glucose 6-phosphate. ATP + D-Glucose <=> ADP + D-Glucose 6-phosphate (R00299, EC 2.7.1.2). Catalysed by glucokinase: glcK_1 (ElP_38450), glcK_2 (ElP_46520), glcK_3 (ElP_50030), glkA (ElP_51590).
  alpha,alpha-Trehalose => D-Glucose + beta-D-Glucose 1-phosphate. alpha,alpha-Trehalose + Orthophosphate <=> D-Glucose + beta-D-Glucose 1-phosphate (R02727, EC 2.4.1.64). Catalysed by alpha,alpha-trehalose phosphorylase: treP (ElP_26110).
  D-Glucose 6-phosphate <=> D-Fructose 6-phosphate (R00771, EC 5.3.1.9). Catalysed by glucose-6-phosphate isomerase: pgi (ElP_58480).
  D-Glucose 1-phosphate + ADP-glucose => alpha-Maltose 1-phosphate. ADP-glucose + D-Glucose 1-phosphate <=> ADP + alpha-Maltose 1-phosphate (R11530, EC 2.4.1.342). Catalysed by alpha-maltose-1-phosphate synthase: kanE_8 (ElP_64720).
  alpha-Maltose 1-phosphate => Amylose. alpha-Maltose 1-phosphate + Amylose(n) <=> Orthophosphate + Amylose(n+2) (R09994, EC 2.4.99.16). Catalysed by starch synthase (maltosyl-transferring): glgE2 (ElP_47040).
  Cellulose => Cellodextrin. Cellulose + H2O <=> Cellulose + Cellodextrin (R11307, EC 3.2.1.4). Catalysed by endoglucanase: celH (ElP_60590).
  Cellodextrin <=> Cellobiose (R11308, EC 3.2.1.4). Catalysed by endoglucanase: celH.
  Starch <=> Dextrin + Maltose (R02112, EC 3.2.1.1, 3.2.1.133). Catalysed by cyclomaltodextrinase / maltogenic alpha-amylase / neopullulanase: nplT (ElP_15200); maltose alpha-D-glucosyltransferase / alpha-amylase: treS (ElP_47030), treS (ElP_76030).
  Maltose => D-Glucose. Maltose + H2O <=> 2 D-Glucose (R00028, EC 3.2.1.20). Catalysed by alpha-glucosidase: ElP_61400, malL (ElP_76020).
  Maltose <=> alpha,alpha-Trehalose (R01557, EC 5.4.99.16). Catalysed by maltose alpha-D-glucosyltransferase / alpha-amylase: treS.
  Maltose => D-Glucose + Amylose. Amylose + n D-Glucose <=> n Maltose (R05196, EC 2.4.1.25). Catalysed by 4-alpha-glucanotransferase: malQ; 4-alpha-glucanotransferase: amyA.
  Cyclomaltodextrin => Maltodextrin. Cyclomaltodextrin + H2O <=> Maltodextrin (R03122, EC 3.2.1.54). Catalysed by cyclomaltodextrinase / maltogenic alpha-amylase / neopullulanase: nplT.
  Maltodextrin => Maltose. Maltodextrin + H2O <=> Maltose (R11262, EC 3.2.1.1, 3.2.1.133). Catalysed by cyclomaltodextrinase / maltogenic alpha-amylase / neopullulanase: nplT; maltose alpha-D-glucosyltransferase / alpha-amylase: treS.
  Sucrose => D-Glucose + D-Fructose. Sucrose + H2O <=> D-Fructose + D-Glucose (R00801, EC 3.2.1.20, 3.2.1.26). Catalysed by alpha-glucosidase: ElP_61400, malL; beta-fructofuranosidase: sacA (ElP_64370).
  D-Fructose => D-Fructose 6-phosphate. ATP + D-Fructose <=> ADP + D-Fructose 6-phosphate (R00760, EC 2.7.1.4). Catalysed by fructokinase: iolC (ElP_61700).
  Sucrose 6-phosphate => D-Fructose + D-Glucose 6-phosphate. Sucrose 6-phosphate + H2O <=> D-Fructose + D-Glucose 6-phosphate (R03921, EC 3.2.1.26). Catalysed by beta-fructofuranosidase: sacA.

[Modules complete in this genome]
  Trehalose biosynthesis, D-glucose-1P => trehalose (M00565)
  Glycogen biosynthesis, glucose-1P => glycogen/starch (M00854)
